Spermidine biosynthesis in Camellia sinensis var. sinensis

Class: Amine and polyamine biosynthesis. Proteins placed by automatic annotation (unreviewed entries).

Sub-pathway: spermidine from putrescine
Step 1 of 1: spermidine synthase (EC 2.5.1.16). Genes: TEA_016769 (A0A4S4ECT6)
  S-adenosyl 3-(methylsulfanyl)propylamine + putrescine = S-methyl-5'-thioadenosine + spermidine + H(+) [RHEA:12721]
